NAD metabolism in Eubacterium pyruvativorans KHPC4
Subsystem of AGORA2 Eubacterium pyruvativorans KHPC4, a genome-scale metabolic model of Eubacterium pyruvativorans KHPC4, version 2.01. It holds 14 reactions and 11 genes.

reaction | equation | compartment | EC | gene rule | PMID
ASPO1: L-aspartate oxidase | L-aspartate + H2O + O2 => Hydrogen peroxide + Ammonium + Oxaloacetate | cytosol | 1.4.3.16 | BM268_RS01350 | -
ASPO5: L-aspartate oxidase | L-aspartate + Fumarate => H+ + Iminoaspartate + Succinate | cytosol | 1.4.3.16 | - | -
QULNS: quinolinate synthase | Dihydroxyacetone phosphate + Iminoaspartate => 2 H2O + phosphate + quinolinate(2-) | cytosol | 4.1.99.- | BM268_RS01345 | -
NNDPR: Nicotinate-Nucleotide Diphosphorylase (Carboxylating) | 2 H+ + 5-Phospho-alpha-D-ribose 1-diphosphate + quinolinate(2-) => CO2 + Nicotinate D-ribonucleotide + Diphosphate | cytosol | 2.4.2.19 | BM268_RS01355 | -
NNATr: Nicotinate-Nucleotide Adenylyltransferase | ATP + H+ + Nicotinate D-ribonucleotide => Deamino-NAD+ + Diphosphate | cytosol | 2.7.7.1, 2.7.7.18 | BM268_RS01470 | -
NADS1: NAD synthase (nh3) | ATP + Deamino-NAD+ + Ammonium => AMP + H+ + NAD+ + Diphosphate | cytosol | 6.3.1.5, 6.3.5.1 | BM268_RS04225 | -
NNDMBRT: Nicotinate-nucleotide dimethylbenzimidazole phosphoribosyltransferase | 5,6-Dimethylbenzimidazole + Nicotinate D-ribonucleotide => N1-(5-Phospho-alpha-D-ribosyl)-5,6-dimethylbenzimidazole + H+ + Nicotinate | cytosol | 2.4.2.21 | BM268_RS05875 | -
NAPRT: NAPRTase | H+ + Nicotinate + 5-Phospho-alpha-D-ribose 1-diphosphate => Nicotinate D-ribonucleotide + Diphosphate | cytosol | 2.4.2.11 | BM268_RS09235 | -
NP1_r: nucleotide phosphatase | H+ + Nicotinate + alpha-D-Ribose 1-phosphate <=> Nicotinate D-ribonucleoside + phosphate | cytosol | 2.4.2.1 | BM268_RS04235 or BM268_RS07010 | -
ASPO6: L-aspartate oxidase | L-aspartate + O2 => Hydrogen peroxide + H+ + Iminoaspartate | cytosol | 1.4.3.16 | BM268_RS01350 | -
NADK: NAD Kinase | ATP + NAD+ => ADP + H+ + NADP+ | cytosol | 2.7.1.23 | BM268_RS02930 | -
NADK2: NAD kinase (dTTP) | dTTP + NAD+ => dTDP + H+ + NADP+ | cytosol | 2.7.1.23 | BM268_RS02930 | -
PNP: Purine-Nucleoside Phosphorylase | phosphate + N-Ribosylnicotinamide <=> H+ + Nicotinamide + alpha-D-Ribose 1-phosphate | cytosol | 2.4.2.-, 2.4.2.1 | BM268_RS07010 or BM268_RS04235 | -
NNAM: nicotinamidase | H2O + Nicotinamide => Nicotinate + Ammonium | cytosol | 3.5.1.19 | BM268_RS09350 | -

Genes: BM268_RS01350, BM268_RS02930, BM268_RS04225, BM268_RS09235, BM268_RS09350, BM268_RS01470, BM268_RS05875, BM268_RS01355, BM268_RS04235, BM268_RS07010, BM268_RS01345